Aliivibrio_sp__A37_bc81__testmultiplegenomes_RAST_fbamodel_SEED_model (TheMEMOLab/SalmonMicrobialGenomeAtlas_SMGA): Glyoxylate and dicarboxylate metabolism
Organism: Aliivibrio sp.
9 reactions and 9 genes.
The model file names no subsystems; reactions are grouped by the subsystem or pathway that their identifiers have in BiGG, VMH, KEGG or MetaCyc, so a group may be only a fragment of its pathway.

1. isocitrate glyoxylate lyase succinate forming (rxn00336_c0), EC 4.1.3.1
   Isocitrate -> Succinate + Glyoxalate  (cytosol_0)
   Genes: Aliivibrio_sp._A37_bc81__testmultiplegenomes.RAST.CDS.1482

2. Glycolate:NAD+ oxidoreductase (rxn00512_c0), EC 1.1.1.26, 1.1.1.29, 1.1.99.14
   NADH + Glyoxalate + H+ -> NAD + Glycolate  (cytosol_0)
   Genes: Aliivibrio_sp._A37_bc81__testmultiplegenomes.RAST.CDS.1875

3. 4 hydroxy 2 oxoglutarate glyoxylate lyase pyruvate forming (rxn00328_c0), EC 4.1.3.16, 4.1.3.42
   4-Hydroxy-2-oxoglutarate <-> Pyruvate + Glyoxalate  (cytosol_0)
   Genes: (Aliivibrio_sp._A37_bc81__testmultiplegenomes.RAST.CDS.2141 or Aliivibrio_sp._A37_bc81__testmultiplegenomes.RAST.CDS.656) and (Aliivibrio_sp._A37_bc81__testmultiplegenomes.RAST.CDS.656 or Aliivibrio_sp._A37_bc81__testmultiplegenomes.RAST.CDS.2141)

4. hydrogen-peroxide:hydrogen-peroxide oxidoreductase (rxn00006_c0), EC 1.11.1.21, 1.11.1.6
   2 H2O + O2 -> 2 H2O2  (cytosol_0)
   Genes: Aliivibrio_sp._A37_bc81__testmultiplegenomes.RAST.CDS.3755

5. Glycerate NAD plus oxidoreductase (rxn01280_c0), EC 1.1.1.60
   NAD + Glycerate <-> NADH + H+ + Tartronate semialdehyde  (cytosol_0)
   Genes: Aliivibrio_sp._A37_bc81__testmultiplegenomes.RAST.CDS.3969

6. Glycerate NADP plus oxidoreductase (rxn01281_c0), EC 1.1.1.60
   NADP + Glycerate <-> NADPH + H+ + Tartronate semialdehyde  (cytosol_0)
   Genes: Aliivibrio_sp._A37_bc81__testmultiplegenomes.RAST.CDS.3969

7. 10-Formyltetrahydrofolate amidohydrolase (rxn00691_c0), EC 3.5.1.10
   H2O + 10-Formyltetrahydrofolate -> Formate + H+ + Tetrahydrofolate  (cytosol_0)
   Genes: Aliivibrio_sp._A37_bc81__testmultiplegenomes.RAST.CDS.1204

8. Formate:NAD+ oxidoreductase (rxn00371_c0), EC 1.17.1.9, 1.2.1.2
   NAD + Formate -> NADH + CO2  (cytosol_0)
   Genes: Aliivibrio_sp._A37_bc81__testmultiplegenomes.RAST.CDS.821

9. 2-Phosphoglycolate phosphohydrolase (rxn00980_c0), EC 3.1.3.18
   H2O + 2-Phosphoglycolate -> Phosphate + Glycolate  (cytosol_0)
   Genes: Aliivibrio_sp._A37_bc81__testmultiplegenomes.RAST.CDS.1769

Genes: Aliivibrio_sp._A37_bc81__testmultiplegenomes.RAST.CDS.1482, Aliivibrio_sp._A37_bc81__testmultiplegenomes.RAST.CDS.1875, Aliivibrio_sp._A37_bc81__testmultiplegenomes.RAST.CDS.3755, Aliivibrio_sp._A37_bc81__testmultiplegenomes.RAST.CDS.821, Aliivibrio_sp._A37_bc81__testmultiplegenomes.RAST.CDS.3969, Aliivibrio_sp._A37_bc81__testmultiplegenomes.RAST.CDS.2141, Aliivibrio_sp._A37_bc81__testmultiplegenomes.RAST.CDS.656, Aliivibrio_sp._A37_bc81__testmultiplegenomes.RAST.CDS.1204, Aliivibrio_sp._A37_bc81__testmultiplegenomes.RAST.CDS.1769